Organism: Prasinoderma coloniale
Source: MapMan bin assignment (PLAZA 5.0)

Genes assigned to this bin (1):
- PRCOL_00003242

MapMan bin: Photosynthesis > photophosphorylation > photosystem I > LHC-I complex > component LHCa3
Identifier: 1.1.4.1.3
Parent bin: Photosynthesis > photophosphorylation > photosystem I > LHC-I complex
